Lipoprotein biosynthesis (signal peptide cleavage) in Nostocoides jenkinsii Ben 74

Class: Protein modification. Proteins placed by automatic annotation (unreviewed entries).

Other members. Genes: lspA (BN13_40057, A0A077MCC2)
